Organism: Streptomyces griseus subsp. griseus NBRC 13350. Proteins placed by automatic annotation (unreviewed entries).

Other members. Genes: hopA (SGR_962, B1VTU7)

Pathway: hopanoid biosynthesis (secondary metabolite biosynthesis) in Streptomyces griseus subsp. griseus NBRC 13350.
